Pathway: Glycerolipid metabolism - Candidatus Chlamydia sanziniae
KEGG pathway csaz00561
Organism: Candidatus Chlamydia sanziniae (Prokaryotes > Bacteria > Chlamydiota > Chlamydia)
Genes are placed on KEGG's reference pathway by orthology. The organism may not use every step.
Class: Metabolism > Lipid metabolism

## Reactions
- sn-Glycerol 3-phosphate => 1-Acyl-sn-glycerol 3-phosphate. sn-Glycerol 3-phosphate + Acyl-CoA <=> 1-Acyl-sn-glycerol 3-phosphate + CoA (R00851, EC 2.3.1.15). Catalysed by glycerol-3-phosphate O-acyltransferase: Cs308_0582.
- Acyl-[acyl-carrier protein] => Acyl phosphate. Acyl-[acyl-carrier protein] + Orthophosphate <=> Acyl phosphate + Acyl-carrier protein (R12240, EC 2.3.1.274). Catalysed by phosphate acyltransferase: Cs308_0585.
